Organism: Avicennia marina
Source: MapMan bin assignment (PLAZA 5.0)

Genes assigned to this bin (1):
- MSTRG.10879

MapMan bin: RNA biosynthesis > RNA polymerase II-dependent transcription > transcription co-activation > MEDIATOR complex > head module > component MED8
Identifier: 15.3.4.4.1.2
Parent bin: RNA biosynthesis > RNA polymerase II-dependent transcription > transcription co-activation > MEDIATOR complex > head module
